GDP-L-fucose biosynthesis via de novo pathway in Trichuris suis

Class: Nucleotide-sugar biosynthesis. Proteins placed by automatic annotation (unreviewed entries).

Other members. Genes: M513_08549 (A0A085M054)
